Glycolate biosynthesis in Parahoeflea olei

Class: Organic acid metabolism. Proteins placed by automatic annotation (unreviewed entries).

Sub-pathway: glycolate from 2-phosphoglycolate
Step 1 of 1: phosphoglycolate phosphatase (EC 3.1.3.18). Genes: AWJ14_03395 (A0A1C1YWH9), AWJ14_04010 (A0A1C1YWS6)
  2-phosphoglycolate + H2O = glycolate + phosphate [RHEA:14369]
